AGORA2 Anaeroplasma bactoclasticum ATCC 27112: Propanoate metabolism
Organism: Anaeroplasma bactoclasticum ATCC 27112
4 reactions and 5 genes.

reaction | equation | compartment | EC | gene rule | PMID
Acetoacetyl Coenzyme A:Acetate Coa-Transferase | Acetoacetate + ATP + CoA => Acetoacetyl-CoA + AMP + Diphosphate | cytosol | 6.2.1.16 | unknown gene and (Anaeroplasma_bactoclasticum_ATCC_27112__.RAST.CDS.1479 or Anaeroplasma_bactoclasticum_ATCC_27112__.RAST.CDS.299) | -
2-Oxobutanoate formate lyase | 2-Oxobutanoate + CoA => Formate + Propanoyl-CoA | cytosol | 2.3.1.54 | Anaeroplasma_bactoclasticum_ATCC_27112__.RAST.CDS.405 | -
Phosphate acetyltransferase | phosphate + Propanoyl-CoA => CoA + Propanoyl phosphate | cytosol | 2.3.1.8 | Anaeroplasma_bactoclasticum_ATCC_27112__.RAST.CDS.573 | -
Propionate kinase | ADP + Propanoyl phosphate <=> ATP + Propionate | cytosol | 2.7.2.1 | Anaeroplasma_bactoclasticum_ATCC_27112__.RAST.CDS.1326 | -